Gemmobacter-aquarius (paromita98/RECONSTRUCTION-OF-GENOME-SCALE-METABOLIC-MODEL): fatty acid beta-oxidation III (unsaturated, odd number)
Organism: Paragemmobacter aquarius
5 reactions and 1 gene.

1. 3-cis-Dodecenoyl-CoA delta3-cis-delta2-trans-isomerase (rxn02869_c0), EC 5.3.3.8
   (3Z)-Dodecenoyl-CoA ⇌ H+ + (2E)-Dodecenoyl-CoA  (cytosol)
   Genes: NZ_CP028918_1_3273665_3275830

2. cis,cis-3,6-Dodecadienoyl-CoA delta3-cis-delta2-trans-isomerase (rxn03254_c0), EC 5.3.3.8
   cis,cis-3,6-Dodecadienoyl-CoA ⇌ trans,cis-Lauro-2,6-dienoyl-CoA  (cytosol)
   Genes: NZ_CP028918_1_3273665_3275830

3. hexadecenoyl-coa cis-trans isomerization (rxn08706_c0), EC 5.3.3.8
   Hexadecenoyl-CoA → H+ + (2E)-Hexadecenoyl-CoA  (cytosol)
   Genes: NZ_CP028918_1_3273665_3275830

4. Octadecenoyl-coa cis-trans isomerization (rxn09038_c0), EC 5.3.3.8
   Octadecenoyl-CoA → (2E)-Octadecenoyl-CoA  (cytosol)
   Genes: NZ_CP028918_1_3273665_3275830

5. tetradecenoyl-coa cis-trans isomerization (rxn09288_c0), EC 5.3.3.8
   Tetradecenoyl-CoA → H+ + (2E)-Tetradecenoyl-CoA  (cytosol)
   Genes: NZ_CP028918_1_3273665_3275830